L-valine biosynthesis in Terribacillus halophilus

Class: Amino-acid biosynthesis. Proteins placed by automatic annotation (unreviewed entries).

Sub-pathway: L-valine from pyruvate
Step 1 of 4: acetolactate synthase (EC 2.2.1.6). Genes: SAMN05421663_103386 (A0A1G6NQ45), SAMN05421663_103385 (A0A1G6NR06)
  2 pyruvate + H(+) = (2S)-2-acetolactate + CO2 [RHEA:25249]
Step 2 of 4: ketol-acid reductoisomerase (NADP(+)) (EC 1.1.1.86); ketol-acid reductoisomerase [NAD(P)(+)] (EC 1.1.1.383). Genes: ilvC (SAMN05421663_103387, A0A1G6NQ73)
  (2R)-2,3-dihydroxy-3-methylbutanoate + NADP(+) = (2S)-2-acetolactate + NADPH + H(+) [RHEA:22068]
  (2R,3R)-2,3-dihydroxy-3-methylpentanoate + NADP(+) = (S)-2-ethyl-2-hydroxy-3-oxobutanoate + NADPH + H(+) [RHEA:13493]
Step 3 of 4: dihydroxy-acid dehydratase (EC 4.2.1.9). Genes: ilvD (SAMN05421663_103384, A0A1G6NPD2)
  (2R)-2,3-dihydroxy-3-methylbutanoate = 3-methyl-2-oxobutanoate + H2O [RHEA:24809]
  (2R,3R)-2,3-dihydroxy-3-methylpentanoate = (S)-3-methyl-2-oxopentanoate + H2O [RHEA:27694]
Step 4 of 4: branched-chain-amino-acid transaminase (EC 2.6.1.42). Genes: SAMN05421663_11278 (A0A1G6VFB7)
  L-leucine + 2-oxoglutarate = 4-methyl-2-oxopentanoate + L-glutamate [RHEA:18321]
  L-valine + 2-oxoglutarate = 3-methyl-2-oxobutanoate + L-glutamate [RHEA:24813]
  L-isoleucine + 2-oxoglutarate = (S)-3-methyl-2-oxopentanoate + L-glutamate [RHEA:24801]
